Pyruvate metabolism - Glycomyces sp. TRM65418
KEGG pathway gly00620
Organism: Glycomyces sp. TRM65418 (Prokaryotes > Bacteria > Actinomycetota > Glycomyces)
Projected from a reference pathway through KEGG orthologs, so not all of it need apply to this organism.
Class: Metabolism > Carbohydrate metabolism

Pyruvate oxidation, pyruvate => acetyl-CoA (module M00307, complete in this genome)
(1) Pyruvate + Thiamin diphosphate => 2-(alpha-Hydroxyethyl)thiamine diphosphate. Pyruvate + Thiamin diphosphate <=> 2-(alpha-Hydroxyethyl)thiamine diphosphate + CO2 (R00014, EC 1.2.4.1). Catalysed by pyruvate dehydrogenase E1 component: aceE (K3N28_02630).
(2) 2-(alpha-Hydroxyethyl)thiamine diphosphate + Enzyme N6-(lipoyl)lysine <=> [Dihydrolipoyllysine-residue acetyltransferase] S-acetyldihydrolipoyllysine + Thiamin diphosphate (R03270, EC 1.2.4.1). Catalysed by pyruvate dehydrogenase E1 component: aceE.
(3) [Dihydrolipoyllysine-residue acetyltransferase] S-acetyldihydrolipoyllysine <=> Acetyl-CoA + Enzyme N6-(dihydrolipoyl)lysine. Acetyl-CoA + Enzyme N6-(dihydrolipoyl)lysine <=> CoA + [Dihydrolipoyllysine-residue acetyltransferase] S-acetyldihydrolipoyllysine (R02569, EC 2.3.1.12). Catalysed by pyruvate dehydrogenase E2 component (dihydrolipoyllysine-residue acetyltransferase): sucB (K3N28_03980).
- Alternative to steps 1-3: Pyruvate => Acetyl-CoA. Pyruvate + CoA + NAD+ <=> Acetyl-CoA + CO2 + NADH + H+ (R00209, EC 1.2.1.104). Catalysed by pyruvate dehydrogenase E1 component: aceE; dihydrolipoyl dehydrogenase: lpdA (K3N28_03975); pyruvate dehydrogenase E2 component (dihydrolipoyllysine-residue acetyltransferase): sucB. Alternatively: 2 Reduced ferredoxin + Acetyl-CoA + CO2 + 2 H+ <=> 2 Oxidized ferredoxin + Pyruvate + CoA (R01196, EC 1.2.7.11). Catalysed by 2-oxoglutarate/2-oxoacid ferredoxin oxidoreductase subunit alpha: K3N28_11255; 2-oxoglutarate/2-oxoacid ferredoxin oxidoreductase subunit beta: K3N28_11250.
(4) Enzyme N6-(dihydrolipoyl)lysine <=> Enzyme N6-(lipoyl)lysine. Enzyme N6-(dihydrolipoyl)lysine + NAD+ <=> Enzyme N6-(lipoyl)lysine + NADH + H+ (R07618, EC 1.8.1.4). Catalysed by dihydrolipoyl dehydrogenase: lpdA.

Phosphate acetyltransferase-acetate kinase pathway, acetyl-CoA => acetate (module M00579, complete in this genome)
(1) Acetyl-CoA <=> Acetyl phosphate. Acetyl-CoA + Orthophosphate <=> CoA + Acetyl phosphate (R00230, EC 2.3.1.8). Catalysed by phosphate acetyltransferase: pta (K3N28_02115).
(2) Acetyl phosphate <=> Acetate. ATP + Acetate <=> ADP + Acetyl phosphate (R00315, EC 2.7.2.1). Catalysed by acetate kinase: K3N28_02110.

CAM (Crassulacean acid metabolism), dark (module M00168, complete in this genome)
(1) Phosphoenolpyruvate + CO2 => Oxaloacetate. Orthophosphate + Oxaloacetate <=> H2O + Phosphoenolpyruvate + CO2 (R00345, EC 4.1.1.31). Catalysed by phosphoenolpyruvate carboxylase: ppc (K3N28_20560).
(2) Oxaloacetate <=> (S)-Malate. (S)-Malate + NAD+ <=> Oxaloacetate + NADH + H+ (R00342, EC 1.1.1.37). Catalysed by malate dehydrogenase: mdh (K3N28_06670).

Further reactions
- Phosphoenolpyruvate => Pyruvate. ATP + Pyruvate <=> ADP + Phosphoenolpyruvate (R00200, EC 2.7.1.40). Catalysed by pyruvate kinase: pyk (K3N28_01035).
- Acetyl phosphate => Acetate. Acetyl phosphate + H2O <=> Acetate + Orthophosphate (R00317, EC 3.6.1.7). Catalysed by acylphosphatase: K3N28_08515.
- Acetate <=> Acetyl adenylate. ATP + Acetate <=> Diphosphate + Acetyl adenylate (R00316, EC 6.2.1.1). Catalysed by acetyl-CoA synthetase: acs (K3N28_06320).
- Acetyl adenylate <=> Acetyl-CoA. Acetyl adenylate + CoA <=> AMP + Acetyl-CoA (R00236, EC 6.2.1.1). Catalysed by acetyl-CoA synthetase: acs.
- Acetyl-CoA => Acetoacetyl-CoA. 2 Acetyl-CoA <=> CoA + Acetoacetyl-CoA (R00238, EC 2.3.1.9). Catalysed by acetyl-CoA C-acetyltransferase: K3N28_09005, K3N28_21810.
- Acetyl-CoA => (S)-Malate. (S)-Malate + CoA <=> Acetyl-CoA + H2O + Glyoxylate (R00472, EC 2.3.3.9). Catalysed by malate synthase: aceB (K3N28_01970).
- (S)-Malate <=> Pyruvate. (S)-Malate + NAD+ <=> Pyruvate + CO2 + NADH + H+ (R00214, EC 1.1.1.38). Catalysed by malate dehydrogenase (oxaloacetate-decarboxylating): K3N28_14785, K3N28_17715.
- Acetyl-CoA => Malonyl-CoA. ATP + Acetyl-CoA + HCO3- <=> ADP + Orthophosphate + Malonyl-CoA (R00742, EC 6.4.1.2). Catalysed by acetyl-CoA/propionyl-CoA/long-chain acyl-CoA carboxylase, biotin carboxylase, biotin carboxyl carrier protein: K3N28_06570.
- Acetyl-CoA => alpha-Isopropylmalate. alpha-Isopropylmalate + CoA <=> Acetyl-CoA + 3-Methyl-2-oxobutanoic acid + H2O (R01213, EC 2.3.3.13). Catalysed by 2-isopropylmalate synthase: cimA (K3N28_04130), leuA (K3N28_11010).
- Phosphoenolpyruvate => Pyruvate. Nucleoside triphosphate + Pyruvate <=> NDP + Phosphoenolpyruvate (R02320, EC 2.7.1.40). Catalysed by pyruvate kinase: pyk.
- Oxaloacetate <=> Phosphoenolpyruvate. GTP + Oxaloacetate <=> GDP + Phosphoenolpyruvate + CO2 (R00431, EC 4.1.1.32). Catalysed by phosphoenolpyruvate carboxykinase (GTP): K3N28_12110.
- Oxaloacetate <=> Phosphoenolpyruvate. ITP + Oxaloacetate <=> IDP + Phosphoenolpyruvate + CO2 (R00726, EC 4.1.1.32). Catalysed by phosphoenolpyruvate carboxykinase (GTP): K3N28_12110.
- (S)-Malate <=> Fumarate. (S)-Malate <=> Fumarate + H2O (R01082, EC 4.2.1.2). Catalysed by fumarate hydratase, class I: K3N28_17135; fumarate hydratase, class II: K3N28_09825.
- Acetaldehyde <=> Acetate. Acetaldehyde + NAD+ + H2O <=> Acetate + NADH + H+ (R00710, EC 1.2.1.3). Catalysed by aldehyde dehydrogenase (NAD+): K3N28_06495, K3N28_16045.
- (R)-S-Lactoylglutathione => (R)-Lactate. (R)-S-Lactoylglutathione + H2O <=> Glutathione + (R)-Lactate (R01736, EC 3.1.2.6). Catalysed by hydroxyacylglutathione hydrolase: K3N28_01075.

Other genes on the map
- K3N28_10020: alpha-hydroxy-acid oxidizing protein [K29125; EC 1.1.5.15]
- K3N28_15360: alpha-hydroxy-acid oxidizing protein [K29125; EC 1.1.5.15]

Modules complete in this genome
- Phosphate acetyltransferase-acetate kinase pathway, acetyl-CoA => acetate (M00579)
- CAM (Crassulacean acid metabolism), dark (M00168)
- Pyruvate oxidation, pyruvate => acetyl-CoA (M00307)
